RRAGC: predicted functional interactions
Reactome functional interaction network. Organism: Homo sapiens.

- RRAGC has a predicted functional interaction (classifier score) with HSPA8 (0.89), TFE3 (0.91), TFEB (0.95).